# Primary immunodeficiency - Mesocricetus auratus (golden hamster)
KEGG pathway maua05340
Organism: Mesocricetus auratus (golden hamster) (Eukaryotes > Animals > Mammals > Rodents)
Projected from a reference pathway through KEGG orthologs, so not all of it need apply to this organism.
Class: Human Diseases > Immune disease

[Genes]
* Ada (101838813): adenosine deaminase isoform X1 [K01488; EC 3.5.4.4]
* Cd40 (101822705): tumor necrosis factor receptor superfamily member 5 isoform X2 [K03160]
* Cd40lg (101834854): CD40 ligand [K03161]
* Ung (101824280): uracil-DNA glycosylase [K03648; EC 3.2.2.27]
* Il2rg (101824015): cytokine receptor common subunit gamma isoform X1 [K05070]
* Il7r (101826635): interleukin-7 receptor subunit alpha [K05072]
* Tnfrsf13b (101828256): tumor necrosis factor receptor superfamily member 13B [K05150]
* Tnfrsf13c (101843381): tumor necrosis factor receptor superfamily member 13C isoform X1 [K05151]
* Tap1 (106022611): antigen peptide transporter 1 isoform X1 [K05653; EC 7.4.2.14]
* Tap2 (101835124): antigen peptide transporter 2 precursor [K05654; EC 7.4.2.14]
* Lck (101837225): tyrosine-protein kinase Lck [K05856; EC 2.7.10.2]
* Cd3d (101836347): T-cell surface glycoprotein CD3 delta chain precursor [K06450]
* Cd3e (101836794): T-cell surface glycoprotein CD3 epsilon chain [K06451]
* Cd4 (101836856): T-cell surface glycoprotein CD4 isoform X1 [K06454]
* Cd8a (101841812): T-cell surface glycoprotein CD8 alpha chain [K06458]
* Cd8b (110342005): T-cell surface glycoprotein CD8 beta chain [K06459]
* Cd19 (121143240): B-lymphocyte antigen CD19 isoform X1 [K06465]
* Ptprc (101829256): receptor-type tyrosine-protein phosphatase C isoform X5 [K06478; EC 3.1.3.48]
* Cd79a (110339489): B-cell antigen receptor complex-associated protein alpha chain [K06506]
* 101827070: immunoglobulin lambda-like polypeptide 1 [K06554]
* Icos (101841612): inducible T-cell costimulator [K06713]
* Ikbkg (101824046): NF-kappa-B essential modulator isoform X1 [K07210]
* 101833852: tyrosine-protein kinase ZAP-70 isoform X1 [K07360; EC 2.7.10.2]
* Btk (101840648): tyrosine-protein kinase BTK [K07370; EC 2.7.10.2]
* Blnk (101827713): B-cell linker protein [K07371]
* Ciita (101825611): MHC class II transactivator isoform X1 [K08060; EC 2.7.11.1]
* Rfx5 (101833879): DNA-binding protein RFX5 [K08061]
* Rfxank (101836168): DNA-binding protein RFXANK isoform X3 [K08062]
* Rfxap (101823038): regulatory factor X-associated protein [K08063]
* Aire (101830776): autoimmune regulator isoform X1 [K10603]
* Rag1 (101831007): V(D)J recombination-activating protein 1 [K10628; EC 2.3.2.27]
* Dclre1c (101822603): LOW QUALITY PROTEIN: protein artemis [K10887; EC 3.1.-.-]
* Rag2 (101831269): recombination-activating protein 2 [K10988]
* Aicda (101841949): single-stranded DNA cytosine deaminase [K10989; EC 3.5.4.38]
* Jak3 (101842209): tyrosine-protein kinase JAK3 [K11218; EC 2.7.10.2]
* Orai1 (101830091): calcium release-activated calcium channel protein 1 [K16056]
